A KEGG organism pathway
Organism: Hibiscus syriacus (Rose-of-Sharon) (Eukaryotes > Plants > Eudicots > Mallow family)
The steps and any description are KEGG's general ones. This genome's genes are matched to them by orthology.

Genes:
120192010: eukaryotic translation initiation factor 2 subunit alpha homolog [K03237]
120193761: eukaryotic translation initiation factor 2 subunit alpha homolog [K03237]
120204097: translation initiation factor eIF-2B subunit alpha-like [K03239]
120142215: translation initiation factor eIF-2B subunit gamma-like [K03241]
120207987: translation initiation factor eIF-2B subunit beta-like isoform X1 [K03754]
120114731: heat shock 70 kDa protein, mitochondrial-like [K04043]
120115876: heat shock 70 kDa protein, mitochondrial-like [K04043]
120150789: heat shock 70 kDa protein, mitochondrial-like [K04043]
120166941: heat shock 70 kDa protein, mitochondrial-like [K04043]
120176411: heat shock 70 kDa protein, mitochondrial-like [K04043]
120188347: heat shock 70 kDa protein, mitochondrial-like [K04043]
120214919: heat shock 70 kDa protein, mitochondrial isoform X1 [K04043]
120114266: chaperonin CPN60-2, mitochondrial-like [K04077; EC 5.6.1.7]
120117429: ruBisCO large subunit-binding protein subunit alpha-like [K04077; EC 5.6.1.7]
120118134: chaperonin 60 subunit beta 4, chloroplastic [K04077; EC 5.6.1.7]
120120494: chaperonin 60 subunit alpha 2, chloroplastic-like isoform X1 [K04077; EC 5.6.1.7]
120129421: chaperonin 60 subunit beta 2, chloroplastic-like isoform X1 [K04077; EC 5.6.1.7]
120131421: chaperonin CPN60-like 2, mitochondrial [K04077; EC 5.6.1.7]
120133364: ruBisCO large subunit-binding protein subunit beta, chloroplastic-like [K04077; EC 5.6.1.7]
120148348: ruBisCO large subunit-binding protein subunit alpha-like [K04077; EC 5.6.1.7]
120158964: chaperonin CPN60-2, mitochondrial-like [K04077; EC 5.6.1.7]
120172863: chaperonin 60 subunit beta 2, chloroplastic-like [K04077; EC 5.6.1.7]
120175114: chaperonin CPN60-2, mitochondrial-like [K04077; EC 5.6.1.7]
120186366: chaperonin CPN60-2, mitochondrial-like [K04077; EC 5.6.1.7]
120189944: ruBisCO large subunit-binding protein subunit beta, chloroplastic-like [K04077; EC 5.6.1.7]
120191696: chaperonin CPN60-2, mitochondrial-like [K04077; EC 5.6.1.7]
120191710: chaperonin CPN60-2, mitochondrial [K04077; EC 5.6.1.7]
120199295: ruBisCO large subunit-binding protein subunit alpha [K04077; EC 5.6.1.7]
120204329: chaperonin CPN60-2, mitochondrial-like isoform X1 [K04077; EC 5.6.1.7]
120206730: chaperonin CPN60-2, mitochondrial-like [K04077; EC 5.6.1.7]
120213182: chaperonin 60 subunit beta 2, chloroplastic [K04077; EC 5.6.1.7]
120117787: heat shock protein 83-like [K04079]
120121428: heat shock protein 81-1-like [K04079]
120123624: heat shock protein 90-1-like [K04079]
120129730: heat shock protein 90-2 [K04079]
120172462: heat shock cognate protein 80-like [K04079]
120175869: heat shock cognate protein 80 [K04079]
120179860: heat shock cognate protein 80-like [K04079]
120186711: LOW QUALITY PROTEIN: heat shock protein 83-like [K04079]
120113683: serine/threonine-protein phosphatase PP1-like [K06269; EC 3.1.3.16]
120114580: serine/threonine-protein phosphatase PP1-like [K06269; EC 3.1.3.16]
120114991: serine/threonine-protein phosphatase PP1 isozyme 2-like [K06269; EC 3.1.3.16]
120116220: serine/threonine-protein phosphatase PP1 isozyme 9 isoform X1 [K06269; EC 3.1.3.16]
120116749: serine/threonine-protein phosphatase PP1 isozyme 4-like [K06269; EC 3.1.3.16]
120124576: serine/threonine-protein phosphatase PP1 isozyme 2-like [K06269; EC 3.1.3.16]
120124681: serine/threonine-protein phosphatase PP1-like [K06269; EC 3.1.3.16]
120125818: serine/threonine-protein phosphatase alpha-2 isoform-like isoform X1 [K06269; EC 3.1.3.16]
120128976: serine/threonine-protein phosphatase PP1 isozyme 4-like [K06269; EC 3.1.3.16]
120131320: serine/threonine-protein phosphatase PP1-like [K06269; EC 3.1.3.16]
120131424: serine/threonine-protein phosphatase PP1 isozyme 4-like [K06269; EC 3.1.3.16]
120133631: serine/threonine-protein phosphatase PP1-like [K06269; EC 3.1.3.16]
120150542: serine/threonine-protein phosphatase PP1-like [K06269; EC 3.1.3.16]
120154824: serine/threonine-protein phosphatase PP1-like [K06269; EC 3.1.3.16]
120154828: serine/threonine-protein phosphatase PP1-like [K06269; EC 3.1.3.16]
120156373: serine/threonine-protein phosphatase PP1 isozyme 4-like [K06269; EC 3.1.3.16]
120162020: serine/threonine-protein phosphatase PP1 isozyme 4-like [K06269; EC 3.1.3.16]
120162645: serine/threonine-protein phosphatase PP1 isozyme 3-like [K06269; EC 3.1.3.16]
120163837: serine/threonine-protein phosphatase PP1 isozyme 9-like [K06269; EC 3.1.3.16]
120166825: serine/threonine-protein phosphatase PP1-like [K06269; EC 3.1.3.16]
120170150: serine/threonine-protein phosphatase PP1 isozyme 4 [K06269; EC 3.1.3.16]
120175131: serine/threonine-protein phosphatase alpha-2 isoform-like isoform X1 [K06269; EC 3.1.3.16]
120182854: serine/threonine-protein phosphatase PP1-like [K06269; EC 3.1.3.16]
120183125: serine/threonine-protein phosphatase PP1 isozyme 3-like [K06269; EC 3.1.3.16]
120193903: serine/threonine-protein phosphatase PP1-like [K06269; EC 3.1.3.16]
120194352: serine/threonine-protein phosphatase PP1 isozyme 2-like [K06269; EC 3.1.3.16]
120202972: serine/threonine-protein phosphatase PP1-like [K06269; EC 3.1.3.16]
120208306: serine/threonine-protein phosphatase PP1 isozyme 2-like isoform X1 [K06269; EC 3.1.3.16]
120209246: serine/threonine-protein phosphatase PP1 [K06269; EC 3.1.3.16]
120212124: serine/threonine-protein phosphatase PP1 isozyme 9-like [K06269; EC 3.1.3.16]
120213328: serine/threonine-protein phosphatase PP1 isozyme 4-like [K06269; EC 3.1.3.16]
120128062: serine/threonine-protein kinase TOR-like isoform X1 [K07203; EC 2.7.11.1]
120176016: serine/threonine-protein kinase TOR-like isoform X1 [K07203; EC 2.7.11.1]
120185636: regulatory-associated protein of TOR 1-like [K07204]
120212670: regulatory-associated protein of TOR 1-like [K07204]
120218125: regulatory-associated protein of TOR 1-like isoform X1 [K07204]
120126074: target of rapamycin complex subunit LST8-1 [K08266]
120135494: target of rapamycin complex subunit LST8-1-like isoform X1 [K08266]
120139752: target of rapamycin complex subunit LST8-1-like [K08266]
120114990: autophagy-related protein 8i-like [K08341]
120119766: autophagy-related protein 8f-like isoform X1 [K08341]
120127453: autophagy-related protein 8C [K08341]
120133004: autophagy-related protein 8i-like [K08341]
120134111: autophagy-related protein 8C-like [K08341]
120135193: autophagy-related protein 8f [K08341]
120137022: autophagy-related protein 8C-like [K08341]
120141259: autophagy-related protein 8i-like [K08341]
120170553: autophagy-related protein 8C-like [K08341]
120170878: autophagy-related protein 8C-like [K08341]
120172487: autophagy-related protein 8f-like [K08341]
120174830: autophagy-related protein 8C-like [K08341]
120183495: autophagy-related protein 8C-like [K08341]
120186232: autophagy-related protein 8f-like [K08341]
120187377: autophagy-related protein 8i-like [K08341]
120188634: autophagy-related protein 8f-like [K08341]
120189140: autophagy-related protein 8f-like isoform X1 [K08341]
120191920: autophagy-related protein 8f-like [K08341]
120197204: autophagy-related protein 8C-like [K08341]
120202589: autophagy-related protein 8f-like [K08341]
120206167: autophagy-related protein 8i-like [K08341]
120206195: autophagy-related protein 8i-like [K08341]
120208736: autophagy-related protein 8C-like [K08341]
120211479: gamma-aminobutyric acid receptor-associated protein-like 2 isoform X1 [K08341]
120150288: lon protease homolog 1, mitochondrial-like [K08675; EC 3.4.21.53]
120154725: lon protease homolog 1, mitochondrial-like [K08675; EC 3.4.21.53]
120208791: lon protease homolog 1, mitochondrial-like [K08675; EC 3.4.21.53]
120120409: luminal-binding protein 4 [K09490; EC 5.6.1.10]
120120796: luminal-binding protein [K09490; EC 5.6.1.10]
120124592: heat shock 70 kDa protein BIP2-like [K09490; EC 5.6.1.10]
120142751: luminal-binding protein 5-like [K09490; EC 5.6.1.10]
120155177: luminal-binding protein-like [K09490; EC 5.6.1.10]
120162528: luminal-binding protein 5-like [K09490; EC 5.6.1.10]
120186907: luminal-binding protein-like [K09490; EC 5.6.1.10]
120199719: luminal-binding protein-like [K09490; EC 5.6.1.10]
120148074: telomere length regulation protein TEL2 homolog [K11137]
120197181: eIF-2-alpha kinase GCN2 isoform X1 [K16196; EC 2.7.11.1]
120133796: uncharacterized protein LOC120133796 [K20403]
120117309: uncharacterized protein LOC120117309 [K23010; EC 3.4.24.-]
120135177: uncharacterized protein LOC120135177 [K23010; EC 3.4.24.-]
120185142: uncharacterized protein LOC120185142 [K23010; EC 3.4.24.-]
120204619: uncharacterized protein LOC120204619 [K23010; EC 3.4.24.-]

Name of this pathway: Integrated stress response (ISR) signaling pathway - Hibiscus syriacus (Rose-of-Sharon)
KEGG pathway hsyr04156
Class: Cellular Processes > Cell growth and death
